Protein biosynthesis > ribosome biogenesis > small ribosomal subunit (SSU) > SSU proteome > component RPS12
Magnolia biondii, MapMan bin assignment (PLAZA 5.0)

Identifier: 17.1.3.1.13
Parent bin: Protein biosynthesis > ribosome biogenesis > small ribosomal subunit (SSU) > SSU proteome

Genes assigned to this bin (2):
- MBI16_g23889_MAGBIO
- MBI16_g22642_MAGBIO
